MapMan bin: Protein translocation > mitochondrion > inner mitochondrion membrane TIM22 insertion system > Tim10 component
Species: Cyanidioschyzon merolae
Database: MapMan bin assignment (Mercator4 X4, Ensembl Plants 39)
Identifier: 23.2.4.4
Parent bin: Protein translocation > mitochondrion > inner mitochondrion membrane TIM22 insertion system

Genes assigned to this bin (1):
- CYME_CMG033C (mitochondrial intermembrane space complex subunit Tim10)
